Organism: Candidatus Xiphinematobacter, genome GCA_016766615.1 (Verrucomicrobiota); 1 of 4 orthologous groups of one pathway present.

- GlyA, Glycine/serine hydroxymethyltransferase (COG0112; EC 2.1.2.1): JMM75_02460 (QQY07513.1, 716 aa)
Not found in this genome: SerA (COG0111), SerC (COG1932), SerB (COG0560)

Pathway or system: Serine biosynthesis.
